Vitamin B6 metabolism in Mesotoga infera
Subsystem of Mesotoga_infera (FreilichLab/Supplementary_methanogenesis), a genome-scale metabolic model of Mesotoga infera. It holds 5 reactions and 3 genes.
The model file names no subsystems; reactions are grouped by the subsystem or pathway that their identifiers have in BiGG, VMH, KEGG or MetaCyc, so a group may be only a fragment of its pathway.

1. D-erythrose 4-phosphate:NAD+ oxidoreductase, EC 1.2.1.72
   D-Erythrose4-phosphate + NAD + H2O → NADH + 2 H+ + 4-Phosphoerythronate  (cytosol_0)
   Genes: fig_6666666_929605_peg_2551

2. O-Phospho-4-hydroxy-L-threonine phospho-lyase (adding water), EC 4.2.3.1
   H2O + 4-(Phosphonooxy)-threonine → H+ + 4-Hydroxy-L-threonine + Phosphate  (cytosol_0)
   Genes: fig_6666666_929605_peg_567

3. Pyridoxal 5 phosphate synthase
   Glyceraldehyde3-phosphate + L-Glutamine + D-Ribulose5-phosphate → 2 H+ + Pyridoxal phosphate + L-Glutamate + 3 H2O + Phosphate  (cytosol_0)

4. NAD-dependent threonine 4-phosphate dehydrogenase, EC 1.1.1.262
   NAD + 4-(Phosphonooxy)-threonine ⇌ NADH + H+ + 2-Amino-3-oxo-4-phosphonooxybutyrate  (cytosol_0)
   Genes: fig_6666666_929605_peg_896

5. rxn05116
   H+ + 2-Amino-3-oxo-4-phosphonooxybutyrate → 3-Amino-2-oxopropyl phosphate + CO2  (cytosol_0)
   Genes: fig_6666666_929605_peg_896